A KEGG organism pathway
Organism: Methanococcus vannielii (Prokaryotes > Archaea > Methanobacteriota > Methanococcus)
Derived from the reference map by orthology, which does not show that the pathway is active here.

Genes:
Mevan_0177: serine O-acetyltransferase [K00640; EC 2.3.1.30]

The pathway described above: Exopolysaccharide biosynthesis - Methanococcus vannielii
KEGG pathway mvn00543
Class: Metabolism > Glycan biosynthesis and metabolism
